glycolipid desaturation

Organism: Zea mays CML228
Source: MaizeGDB_E2P2_CML228 E2P2 pathway table (computationally predicted pathway/genome database)

Identifier: PWY-782
Synonyms: fatty acid desaturation; polyunsaturated glycolipid biosynthesis
Pathway class: Glycolipid Biosynthesis
Linked pathways: 1-18:2-2-18:2-monogalactosyldiacylglycerol -> galactolipid biosynthesis I; 1-16:0-2-18:2-digalactosyldiacylglycerol -> galactolipid biosynthesis I; 1-18:1-2-16:0-digalactosyldiacylglycerol -> galactolipid biosynthesis I; 1-18:2-2-18:2-digalactosyldiacylglycerol -> galactolipid biosynthesis I; 1-18:1-2-16:0-monogalactosyldiacylglycerol -> galactolipid biosynthesis I
Evidence in the reference record: computational

Summary (from the reference record of this pathway):
Fatty acids constitute a major component of plant membranes in the form of glycerolipids, mainly phosphoglycerolipids and glycosylglycerolipids. The majority of them have C16 or C18 carbon chains and are attached to the sn-1 and sn-2 positions of the glycerol backbone. In Arabidopsis, the major fatty acids are C16:0, C16:1, C16:2, C16:3, C18:1, C18:2, and C18:3. Unsaturated fatty acids are significant to membrane functions such as photosynthesis and cold tolerance. C16:3 and C18:3 together make up more than 90% of the fatty acid content of monogalactosyldiacylglycerol (MGDG), a major glycosylglycerolipid of leaf chloroplast membranes. C18:1 is desaturated from C18:0 in the form of stearoyl-ACP (oleate biosynthesis I (plants)) and is subsequently incorporated into glycerolipids. The rest of the unsaturated fatty acids, C16:1, C16:2, C16:3, C18:2 and C18:3, on the other hand, are desaturated from C16:0 or C18:1 after C16:0 and C18:1 are incorporated into glycerolipids. These latter desaturation processes are catalyzed by membrane-bound fatty acid desaturases, and occur in chloroplasts and ER. Fatty acid desaturation is best studied in Arabidopsis using desaturase mutants. The depicted glycosylglyceride desaturation pathway illustrates the biosynthesis of 18:3-16:3-MGDG and 18:3-18:3-DGDG, the two most abundant glycosylglycerolipid found in chloroplast membranes. It is noteworthy that desaturation occurs on both sn-1 and sn-2 acyl chains, and that the order of the desaturation steps on one chain versus the other is not known. Here, all the possible steps are presented.

Reactions in order:
1. 1-18:1-2-16:0-monogalactosyldiacylglycerol + dioxygen + 2 reduced ferredoxin [iron-sulfur] cluster + 2 H+ => 1-18:2-2-16:0-monogalactosyldiacylglycerol + 2 H2O + 2 oxidized ferredoxin [iron-sulfur] cluster (EC 1.14.19.23; RXN-8294)
   enzyme: acyl-lipid (n+3)-(Z)-desaturase (ferredoxin), encoded by Zm00022ab041500
2. 1-18:2-2-16:0-monogalactosyldiacylglycerol + dioxygen + 2 reduced ferredoxin [iron-sulfur] cluster + 2 H+ => 1-18:3-2-16:0-monogalactosyldiacylglycerol + 2 H2O + 2 oxidized ferredoxin [iron-sulfur] cluster (EC 1.14.19.35; RXN-8295)
   enzyme: sn-2 acyl-lipid omega-3 desaturase (ferredoxin), encoded by Zm00022ab013350, Zm00022ab113380, Zm00022ab402090
3. 1-18:3-2-16:0-monogalactosyldiacylglycerol + dioxygen + 2 reduced ferredoxin [iron-sulfur] cluster + 2 H+ => 1-18:3-2-16:1-monogalactosyldiacylglycerol + 2 H2O + 2 oxidized ferredoxin [iron-sulfur] cluster (EC 1.14.19.42; RXN-8307)
   no enzyme is linked to this step in the database
4. 1-18:2-2-16:0-monogalactosyldiacylglycerol + dioxygen + 2 reduced ferredoxin [iron-sulfur] cluster + 2 H+ => 1-18:2-2-16:1-monogalactosyldiacylglycerol + 2 H2O + 2 oxidized ferredoxin [iron-sulfur] cluster (EC 1.14.19.42; RXN-8304)
   no enzyme is linked to this step in the database
   follows step 1
5. 1-18:1-2-16:0-monogalactosyldiacylglycerol + dioxygen + 2 reduced ferredoxin [iron-sulfur] cluster + 2 H+ => 1-18:1-2-16:1-monogalactosyldiacylglycerol + 2 H2O + 2 oxidized ferredoxin [iron-sulfur] cluster (EC 1.14.19.42; RXN-1728)
   no enzyme is linked to this step in the database
6. 1-18:1-2-16:1-monogalactosyldiacylglycerol + dioxygen + 2 reduced ferredoxin [iron-sulfur] cluster + 2 H+ => 1-18:2-2-16:1-monogalactosyldiacylglycerol + 2 H2O + 2 oxidized ferredoxin [iron-sulfur] cluster (EC 1.14.19.23; RXN-8296)
   no enzyme is linked to this step in the database
7. 1-18:2-2-16:1-monogalactosyldiacylglycerol + dioxygen + 2 reduced ferredoxin [iron-sulfur] cluster + 2 H+ => 1-18:3-2-16:1-monogalactosyldiacylglycerol + 2 H2O + 2 oxidized ferredoxin [iron-sulfur] cluster (EC 1.14.19.35; RXN-8297)
   no enzyme is linked to this step in the database
   follows step 4
8. 1-18:3-2-16:1-monogalactosyldiacylglycerol + dioxygen + 2 reduced ferredoxin [iron-sulfur] cluster + 2 H+ => 1-18:3-2-16:2-monogalactosyldiacylglycerol + 2 H2O + 2 oxidized ferredoxin [iron-sulfur] cluster (EC 1.14.19.23; RXN-8308)
   no enzyme is linked to this step in the database
   follows step 3
9. 1-18:1-2-16:1-monogalactosyldiacylglycerol + dioxygen + 2 reduced ferredoxin [iron-sulfur] cluster + 2 H+ => 1-18:1-2-16:2-monogalactosyldiacylglycerol + 2 H2O + 2 oxidized ferredoxin [iron-sulfur] cluster (EC 1.14.19.23; RXN-8302)
   no enzyme is linked to this step in the database
   follows step 5
10. 1-18:1-2-16:2-monogalactosyldiacylglycerol + dioxygen + 2 reduced ferredoxin [iron-sulfur] cluster + 2 H+ => 1-18:2-2-16:2-monogalactosyldiacylglycerol + 2 H2O + 2 oxidized ferredoxin [iron-sulfur] cluster (EC 1.14.19.23; RXN-8298)
   no enzyme is linked to this step in the database
11. 1-18:2-2-16:2-monogalactosyldiacylglycerol + dioxygen + 2 reduced ferredoxin [iron-sulfur] cluster + 2 H+ => 1-18:3-2-16:2-monogalactosyldiacylglycerol + 2 H2O + 2 oxidized ferredoxin [iron-sulfur] cluster (EC 1.14.19.35; RXN-8299)
   no enzyme is linked to this step in the database
12. 1-18:3-2-16:2-monogalactosyldiacylglycerol + dioxygen + 2 reduced ferredoxin [iron-sulfur] cluster + 2 H+ => 1-18:3-2-16:3-monogalactosyldiacylglycerol + 2 H2O + 2 oxidized ferredoxin [iron-sulfur] cluster (EC 1.14.19.35; RXN-8309)
   no enzyme is linked to this step in the database
   follows step 8
13. 1-18:1-2-16:2-monogalactosyldiacylglycerol + dioxygen + 2 reduced ferredoxin [iron-sulfur] cluster + 2 H+ => 1-18:1-2-16:3-monogalactosyldiacylglycerol + 2 H2O + 2 oxidized ferredoxin [iron-sulfur] cluster (EC 1.14.19.35; RXN-8303)
   no enzyme is linked to this step in the database
   follows step 9
14. 1-18:1-2-16:3-monogalactosyldiacylglycerol + dioxygen + 2 reduced ferredoxin [iron-sulfur] cluster + 2 H+ => 1-18:2-2-16:3-monogalactosyldiacylglycerol + 2 H2O + 2 oxidized ferredoxin [iron-sulfur] cluster (EC 1.14.19.23; RXN-8300)
   no enzyme is linked to this step in the database
15. 1-18:2-2-16:1-monogalactosyldiacylglycerol + dioxygen + 2 reduced ferredoxin [iron-sulfur] cluster + 2 H+ => 1-18:2-2-16:2-monogalactosyldiacylglycerol + 2 H2O + 2 oxidized ferredoxin [iron-sulfur] cluster (EC 1.14.19.23; RXN-8305)
   no enzyme is linked to this step in the database
   follows step 4
16. 1-18:2-2-16:2-monogalactosyldiacylglycerol + dioxygen + 2 reduced ferredoxin [iron-sulfur] cluster + 2 H+ => 1-18:2-2-16:3-monogalactosyldiacylglycerol + 2 H2O + 2 oxidized ferredoxin [iron-sulfur] cluster (EC 1.14.19.35; RXN-8306)
   no enzyme is linked to this step in the database
   follows step 10
17. 1-18:2-2-16:3-monogalactosyldiacylglycerol + dioxygen + 2 reduced ferredoxin [iron-sulfur] cluster + 2 H+ => 1-18:3-2-16:3-monogalactosyldiacylglycerol + 2 H2O + 2 oxidized ferredoxin [iron-sulfur] cluster (EC 1.14.19.35; RXN-8301)
   no enzyme is linked to this step in the database
   follows step 14
18. 1-18:2-2-18:2-monogalactosyldiacylglycerol + dioxygen + 2 reduced ferredoxin [iron-sulfur] cluster + 2 H+ => 1-18:3-2-18:2-monogalactosyldiacylglycerol + 2 H2O + 2 oxidized ferredoxin [iron-sulfur] cluster (EC 1.14.19.35; RXN-8366)
   no enzyme is linked to this step in the database
19. 1-18:3-2-18:2-monogalactosyldiacylglycerol + dioxygen + 2 reduced ferredoxin [iron-sulfur] cluster + 2 H+ => 1-18:3-2-18:3-monogalactosyldiacylglycerol + 2 H2O + 2 oxidized ferredoxin [iron-sulfur] cluster (EC 1.14.99.35; RXN-8369)
   no enzyme is linked to this step in the database
20. 1-18:2-2-18:2-monogalactosyldiacylglycerol + dioxygen + 2 reduced ferredoxin [iron-sulfur] cluster + 2 H+ => 1-18:2-2-18:3-monogalactosyldiacylglycerol + 2 H2O + 2 oxidized ferredoxin [iron-sulfur] cluster (EC 1.14.19.35; RXN-8367)
   no enzyme is linked to this step in the database
21. 1-18:2-2-18:3-monogalactosyldiacylglycerol + dioxygen + 2 reduced ferredoxin [iron-sulfur] cluster + 2 H+ => 1-18:3-2-18:3-monogalactosyldiacylglycerol + 2 H2O + 2 oxidized ferredoxin [iron-sulfur] cluster (EC 1.14.19.35; RXN-8368)
   no enzyme is linked to this step in the database
22. 1-18:1-2-16:0-digalactosyldiacylglycerol + dioxygen + 2 reduced ferredoxin [iron-sulfur] cluster + 2 H+ => 1-18:2-2-16:0-digalactosyldiacylglycerol + 2 H2O + 2 oxidized ferredoxin [iron-sulfur] cluster (EC 1.14.19.23; RXN-8363)
   no enzyme is linked to this step in the database
23. 1-18:2-2-16:0-digalactosyldiacylglycerol + dioxygen + a reduced two electron carrier => 1-18:3-2-16:0-digalactosyldiacylglycerol + 2 H2O + an oxidized electron carrier (EC 1.14.19.35; RXN-8364)
   no enzyme is linked to this step in the database
24. 1-18:2-2-18:2-digalactosyldiacylglycerol + dioxygen + 2 reduced ferredoxin [iron-sulfur] cluster + 2 H+ => 1-18:2-2-18:3-digalactosyldiacylglycerol + 2 H2O + 2 oxidized ferredoxin [iron-sulfur] cluster (EC 1.14.19.35; RXN-8313)
   no enzyme is linked to this step in the database
25. 1-18:2-2-18:3-digalactosyldiacylglycerol + dioxygen + 2 reduced ferredoxin [iron-sulfur] cluster + 2 H+ => 1-18:3-2-18:3-digalactosyldiacylglycerol + 2 H2O + 2 oxidized ferredoxin [iron-sulfur] cluster (EC 1.14.19.35; RXN-8314)
   no enzyme is linked to this step in the database
26. 1-18:2-2-18:2-digalactosyldiacylglycerol + dioxygen + 2 reduced ferredoxin [iron-sulfur] cluster + 2 H+ => 1-18:3-2-18:2-digalactosyldiacylglycerol + 2 H2O + 2 oxidized ferredoxin [iron-sulfur] cluster (EC 1.14.19.35; RXN-8310)
   no enzyme is linked to this step in the database
27. 1-18:3-2-18:2-digalactosyldiacylglycerol + dioxygen + 2 reduced ferredoxin [iron-sulfur] cluster + 2 H+ => 1-18:3-2-18:3-digalactosyldiacylglycerol + 2 H2O + 2 oxidized ferredoxin [iron-sulfur] cluster (EC 1.14.19.35; RXN-8311)
   no enzyme is linked to this step in the database
28. 1-16:0-2-18:2-digalactosyldiacylglycerol + dioxygen + 2 reduced ferredoxin [iron-sulfur] cluster + 2 H+ => 1-16:0-2-18:3-digalactosyldiacylglycerol + 2 H2O + 2 oxidized ferredoxin [iron-sulfur] cluster (EC 1.14.19.35; RXN-8365)
   no enzyme is linked to this step in the database

Genes (4): Zm00022ab041500, Zm00022ab013350, Zm00022ab113380, Zm00022ab402090
